Pathway: Homologous recombination - Mycoplasma miroungigenitalium
KEGG pathway mmir03440
Organism: Mycoplasma miroungigenitalium (Prokaryotes > Bacteria > Mycoplasmatota > Mycoplasma)
Genes are placed on KEGG's reference pathway by orthology. The organism may not use every step.
Class: Genetic Information Processing > Replication and repair

## Genes
HLA87_03460: single-stranded DNA-binding protein [K03111]
recO (HLA87_00975): DNA repair protein RecO [K03584]
recR (HLA87_01330): recombination protein RecR [K06187]
recA (HLA87_00485): recombinase RecA [K03553]
ruvA (HLA87_00730): Holliday junction branch migration protein RuvA [K03550]
ruvB (HLA87_00725): Holliday junction branch migration DNA helicase RuvB [K03551; EC 5.6.2.4]
HLA87_01925: AAA family ATPase [K03581; EC 3.1.11.5]
dnaE (HLA87_01725): DNA polymerase III subunit alpha [K02337; EC 2.7.7.7]
HLA87_01395: PolC-type DNA polymerase III [K03763; EC 2.7.7.7]
HLA87_01915: DNA polymerase III subunit beta [K02338; EC 2.7.7.7]
dnaX (HLA87_01320): DNA polymerase III subunit gamma/tau [K02343; EC 2.7.7.7]
HLA87_00245: DNA polymerase III subunit delta [K02340; EC 2.7.7.7]
HLA87_01340: DNA polymerase III subunit delta' [K02341; EC 2.7.7.7]
